5-phospho-alpha-D-ribose 1-diphosphate biosynthesis in Natrinema altunense JCM 12890

Class: Metabolic intermediate biosynthesis. Proteins placed by automatic annotation (unreviewed entries).

Sub-pathway: 5-phospho-alpha-D-ribose 1-diphosphate from D-ribose 5-phosphate (route I)
Step 1 of 1: ribose-phosphate diphosphokinase (EC 2.7.6.1). Genes: prs (C485_13465, L9ZEV5)
  D-ribose 5-phosphate + ATP = 5-phospho-alpha-D-ribose 1-diphosphate + AMP + H(+) [RHEA:15609]
